Organism: Amborella trichopoda
Source: MapMan bin assignment (PLAZA 5.0)

QE/qZ-type (6):
ATR0737G105 ATR0069G016 ATR0584G037 ATR1126G066 ATR0626G413 ATR0605G380

QH-type antenna (3):
ATR0752G046 ATR0693G200 ATR0721G096

MapMan bin: Photosynthesis > photophosphorylation > photosystem II > photosynthetic acclimation > non-photochemical quenching (NPQ)
Identifier: 1.1.1.5.3
Parent bin: Photosynthesis > photophosphorylation > photosystem II > photosynthetic acclimation
Child terms with annotated genes: Photosynthesis > photophosphorylation > photosystem II > photosynthetic acclimation > non-photochemical quenching (NPQ) > qE/qZ-type quenching (6); Photosynthesis > photophosphorylation > photosystem II > photosynthetic acclimation > non-photochemical quenching (NPQ) > qH-type antenna quenching (3)
